Pathway: Amino sugar and nucleotide sugar metabolism - Piezobacter thermophilus JCM 14636
KEGG pathway pthr00520
Organism: Piezobacter thermophilus JCM 14636 (Prokaryotes > Bacteria > Alphaproteobacteria > Rhodobacterales)
Projected from a reference pathway through KEGG orthologs, so not all of it need apply to this organism.
Only part of this genome's gene assignments is listed here.
Class: Metabolism > Glycan biosynthesis and metabolism

Reactions
  alpha-D-Glucosamine 1-phosphate => N-Acetyl-alpha-D-glucosamine 1-phosphate. Acetyl-CoA + alpha-D-Glucosamine 1-phosphate <=> CoA + N-Acetyl-alpha-D-glucosamine 1-phosphate (R05332, EC 2.3.1.157). Catalysed by bifunctional UDP-N-acetylglucosamine pyrophosphorylase / glucosamine-1-phosphate N-acetyltransferase: glmU (JCM14636_15590).
  N-Acetyl-alpha-D-glucosamine 1-phosphate => UDP-N-acetyl-alpha-D-glucosamine. UTP + N-Acetyl-alpha-D-glucosamine 1-phosphate <=> Diphosphate + UDP-N-acetyl-alpha-D-glucosamine (R00416, EC 2.7.7.23). Catalysed by bifunctional UDP-N-acetylglucosamine pyrophosphorylase / glucosamine-1-phosphate N-acetyltransferase: glmU.
  UDP-glucose <=> UDP-alpha-D-galactose (R00291, EC 5.1.3.2). Catalysed by UDP-glucose 4-epimerase: galE (JCM14636_02720).
